Glycogen biosynthesis in Pandoraea thiooxydans

Class: Glycan biosynthesis. Proteins placed by automatic annotation (unreviewed entries).

Member: starch synthase (EC 2.4.1.21). Genes: glgA (ABW99_09660, A0A0U4D1W8)
  [(1->4)-alpha-D-glucosyl](n) + ADP-alpha-D-glucose = [(1->4)-alpha-D-glucosyl](n+1) + ADP + H(+) [RHEA:18189]
Other members. Genes: glgB (ABW99_09665, A0A0G3EN20)
